Amino acid metabolism > biosynthesis > glutamate family > glutamate-derived amino acids > arginine > carbamoyl phosphate synthetase heterodimer
Oryza sativa ssp. japonica, MapMan bin assignment (PLAZA 5.0)

Identifier: 4.1.1.1.2.1
Parent bin: Amino acid metabolism > biosynthesis > glutamate family > glutamate-derived amino acids > arginine
Child terms with annotated genes: Amino acid metabolism > biosynthesis > glutamate family > glutamate-derived amino acids > arginine > carbamoyl phosphate synthetase heterodimer > small subunit (1)

Amino acid metabolism > biosynthesis > glutamate family > glutamate-derived amino acids > arginine > carbamoyl phosphate synthetase heterodimer > small subunit (1):
- LOC4330474 (carbamoyl-phosphate synthase small chain, chloroplastic-like)
